Biotin metabolism in Haematobacter missouriensis
Subsystem of 366616.6 (emmamglass/ProbioticsAndWomensHealth), a genome-scale metabolic model of Haematobacter missouriensis. It holds 6 reactions and 10 genes.
The model file names no subsystems; reactions are grouped by the subsystem or pathway that their identifiers have in BiGG, VMH, KEGG or MetaCyc, so a group may be only a fragment of its pathway.
The model names genes by KEGG entries, such as ema:C1192_08440. These are probably homologs, not this organism's own genes.

- S-Adenosyl-L-methionine + Malonyl-CoA <=> Malonyl-CoA methyl ester + S-Adenosyl-homocysteine in the cytosol. S-Adenosyl-L-Methionine:Malonyl-Coa O-Methyltransferase (EC 2.1.1.197), encoded by ema:C1192_08440 or psuw:WQ53_08655 or syg:sync_2340.
- BIOT + ATP => Biotinyl-5-AMP + PPi in the cytosol. Biotin:CoA ligase (AMP-forming) (EC 6.2.1.11, 6.3.4.10, 6.3.4.11), encoded by dga:DEGR_01000 or hml:HmaOT1_06320.
- Apo-[carboxylase] + Biotinyl-5-AMP <=> AMP + 2 H+ + Holo-[carboxylase] in the cytosol. Biotinyl-5'-AMP:apo-[carboxylase] ligase (AMP-forming) (EC 6.3.4.10, 6.3.4.11, 6.3.4.15), encoded by dga:DEGR_01000 or hml:HmaOT1_06320.
- L-Alanine + H+ + Pimeloyl-CoA <=> 8-Amino-7-oxononanoate + CoA + CO2 in the cytosol. 6-Carboxyhexanoyl-Coa:L-Alanine C-Carboxyhexanoyltransferase (Decarboxylating) (EC 2.3.1.47), encoded by hml:HmaOT1_13315.
- 7-8-Diaminononanoate + ATP + CO2 => Dethiobiotin + ADP + Phosphate + 3 H+ in the cytosol. 7,8-Diaminononanoate:carbon-dioxide cyclo-ligase (EC 6.3.3.3), encoded by sgl:SG1466.
- O-[S-(6-methoxycarbonylhexanoyl)pantetheine-4'-phosphoryl]-L-serine(1-) residue + H2O <=> 7-Hydroxy-7-oxoheptanoyl-[acyl-carrier protein] + Methanol in the cytosol. Pimelyl-[Acyl-Carrier Protein] Methyl Ester Hydrolase (EC 3.1.1.85), encoded by fad:CDH04_04940 or paed:G5B38_08005 or fbl:Fbal_0200.

Genes: ema:C1192_08440, psuw:WQ53_08655, syg:sync_2340, dga:DEGR_01000, hml:HmaOT1_06320, hml:HmaOT1_13315, sgl:SG1466, fad:CDH04_04940, paed:G5B38_08005, fbl:Fbal_0200